Beta-ketoadipate pathway in Gordonia alkanivorans CGMCC 6845

Class: Aromatic compound metabolism. Proteins placed by automatic annotation (unreviewed entries).

Sub-pathway: 5-oxo-4,5-dihydro-2-furylacetate from catechol
Step 3 of 3: muconolactone Delta-isomerase (EC 5.3.3.4). Genes: V525_20285 (W9DF53)
  (S)-muconolactone = (4,5-dihydro-5-oxofuran-2-yl)-acetate [RHEA:12348]
